Organism: Enterocloster bolteae ATCC BAA-613, genome GCF_002234575.2 (Clostridia); 7 of 14 orthologous groups of one pathway present.

- GlnS, Glutamyl-tRNA synthetase (COG0008; EC 6.1.1.17): CGC65_RS07200 (WP_002565276.1, 564 aa), CGC65_RS11020 (WP_002569326.1, 483 aa)
  tRNA(Glu) + L-glutamate + ATP = L-glutamyl-tRNA(Glu) + AMP + diphosphate
- HemC, Porphobilinogen deaminase (COG0181; EC 2.5.1.61): CGC65_RS15445 (WP_002564290.1, 302 aa)
  4 porphobilinogen + H2O = hydroxymethylbilane + 4 NH4(+)
- HemD, Uroporphyrinogen-III synthase (COG1587; EC 4.2.1.75): CGC65_RS15440 (WP_002564289.1, 509 aa)
  hydroxymethylbilane = uroporphyrinogen III + H2O
- HemE, Uroporphyrinogen-III decarboxylase (COG0407; EC 4.1.1.37): CGC65_RS20510 (WP_002569590.1, 321 aa), CGC65_RS22110 (WP_002568497.1, 324 aa), CGC65_RS28930 (WP_002569014.1, 317 aa)
  uroporphyrinogen III + 4 H(+) = coproporphyrinogen III + 4 CO2
- HemN, Coproporphyrinogen III oxidase, SAM-dependent (COG0635; EC 1.3.98.3): CGC65_RS10545 (WP_002569420.1, 425 aa), CGC65_RS28935 (WP_002569015.1, 516 aa)
  coproporphyrinogen III + 2 S-adenosyl-L-methionine = protoporphyrinogen IX + 2 5'-deoxyadenosine + 2 L-methionine + 2 CO2
- FldA, Protoporphyrinogen IX dehydrogenase (menaquionone) (COG0716; EC 1.3.5.3): CGC65_RS10010 (WP_002569528.1, 267 aa), CGC65_RS16250 (WP_002564441.1, 252 aa), CGC65_RS20525 (WP_002569593.1, 254 aa)
  protoporphyrinogen IX + 3 a quinone = protoporphyrin IX + 3 a quinol
- CysG2, Siroheme synthase (precorrin-2 oxidase/ferrochelatase domain) (COG1648; EC 1.3.1.76): CGC65_RS15450 (WP_002564291.1, 241 aa)
  precorrin-2 + NAD(+) = sirohydrochlorin + NADH + 2 H(+)
Not found in this genome: HemA (COG0373), HemL (COG0001), HemB (COG0113), HemF (COG0408), HemY (COG1232), HemJ (COG1981), HemH (COG0276)

Pathway or system: Heme biosynthesis.
